Gluconeogenesis in Amycolatopsis australiensis

Class: Carbohydrate biosynthesis. Proteins placed by automatic annotation (unreviewed entries).

Member: phosphoenolpyruvate carboxykinase (GTP) (EC 4.1.1.32). Genes: pckG (SAMN04489730_1336, A0A1K1Q3I9)
  oxaloacetate + GTP = phosphoenolpyruvate + GDP + CO2 [RHEA:10388]
Member: fructose-bisphosphatase (EC 3.1.3.11). Genes: SAMN04489730_2499 (A0A1K1R1S2)
  beta-D-fructose 1,6-bisphosphate + H2O = beta-D-fructose 6-phosphate + phosphate [RHEA:11064]
Member: triose-phosphate isomerase (EC 5.3.1.1). Genes: tpiA (SAMN04489730_4309, A0A1K1RZ63)
  D-glyceraldehyde 3-phosphate = dihydroxyacetone phosphate [RHEA:18585]
